Protein lipoylation via exogenous pathway in Neurospora tetrasperma FGSC 2508

Class: Protein modification. Proteins placed by automatic annotation (unreviewed entries).

Other members. Genes: NEUTE1DRAFT_65646 (F8MR27)
